Organism: Triticum turgidum
Source: MapMan bin assignment (PLAZA 5.0)

Genes assigned to this bin (2):
- TRITD2Av1G147040
- TRITD2Bv1G129210

MapMan bin: RNA biosynthesis > RNA polymerase II-dependent transcription > transcription elongation > PAF1C transcription initiation and elongation complex > component VIP4/LEO1
Identifier: 15.3.5.1.2
Parent bin: RNA biosynthesis > RNA polymerase II-dependent transcription > transcription elongation > PAF1C transcription initiation and elongation complex
